# Starch and sucrose metabolism - Borrelia nietonii
KEGG pathway bny00500
Organism: Borrelia nietonii (Prokaryotes > Bacteria > Spirochaetota > Borrelia)
Derived from the reference map by orthology, which does not show that the pathway is active here.
Class: Metabolism > Carbohydrate metabolism

[Reactions]
  D-Glucose 1-phosphate => UDP-glucose. UTP + D-Glucose 1-phosphate <=> Diphosphate + UDP-glucose (R00289, EC 2.7.7.9). Catalysed by UTP--glucose-1-phosphate uridylyltransferase: bhYOR_000201, bhYOR_000867.
  Starch => D-Glucose 1-phosphate. Starch + Orthophosphate <=> Amylose + D-Glucose 1-phosphate (R02111, EC 2.4.1.1). Catalysed by 4-alpha-glucanotransferase: malQ (bhYOR_000159).
  D-Glucose 1-phosphate <=> D-Glucose 6-phosphate (R08639, EC 5.4.2.2). Catalysed by phosphoglucomutase: bhYOR_000004, bhYOR_000866.
  D-Glucose 6-phosphate <=> D-Fructose 6-phosphate (R00771, EC 5.3.1.9). Catalysed by glucose-6-phosphate isomerase: bhYOR_000737.
  alpha,alpha-Trehalose => alpha,alpha'-Trehalose 6-phosphate. alpha,alpha-Trehalose + Protein N(pi)-phospho-L-histidine <=> alpha,alpha'-Trehalose 6-phosphate + Protein histidine (R02780, EC 2.7.1.201). Catalysed by sugar PTS system EIIA component: crr (bhYOR_000560).
  Cellobiose => 6-Phospho-beta-D-glucosyl-(1,4)-D-glucose. Protein N(pi)-phospho-L-histidine + Cellobiose <=> Protein histidine + 6-Phospho-beta-D-glucosyl-(1,4)-D-glucose (R11172, EC 2.7.1.205). Catalysed by cellobiose PTS system EIIA component: bhYOR_001166; cellobiose PTS system EIIB component: bhYOR_001165; cellobiose PTS system EIIC component: celB (bhYOR_001167).
  Maltose => Maltose 6'-phosphate. Protein N(pi)-phospho-L-histidine + Maltose <=> Protein histidine + Maltose 6'-phosphate (R04111, EC 2.7.1.208). Catalysed by sugar PTS system EIIA component: crr; maltose/glucose PTS system EIICB component: bhYOR_000114, bhYOR_000649, bhYOR_001288, bhYOR_001289.
  Maltose => D-Glucose + Amylose. Amylose + n D-Glucose <=> n Maltose (R05196, EC 2.4.1.25). Catalysed by 4-alpha-glucanotransferase: malQ.
